Organism: Cedecea lapagei. Proteins placed by automatic annotation (unreviewed entries).

Sub-pathway: 3-deoxy-D-manno-octulosonate from D-ribulose 5-phosphate
Step 2 of 3: 3-deoxy-8-phosphooctulonate synthase (EC 2.5.1.55). Genes: kdsA (NCTC11466_01980, A0A3S5DPP3)
  D-arabinose 5-phosphate + phosphoenolpyruvate + H2O = 3-deoxy-alpha-D-manno-2-octulosonate-8-phosphate + phosphate [RHEA:14053]
Step 3 of 3: 3-deoxy-manno-octulosonate-8-phosphatase (EC 3.1.3.45). Genes: kdsC (NCTC11466_00335, A0A447UX31)
  3-deoxy-alpha-D-manno-2-octulosonate-8-phosphate + H2O = 3-deoxy-alpha-D-manno-oct-2-ulosonate + phosphate [RHEA:11500]

Pathway: 3-deoxy-D-manno-octulosonate biosynthesis (carbohydrate biosynthesis) in Cedecea lapagei.
